One subsystem of 114527.3 (emmamglass/ProbioticsAndWomensHealth), a genome-scale metabolic model of Mogibacterium diversum: 5 reactions and 13 genes.
The model file names no subsystems; reactions are grouped by the subsystem or pathway that their identifiers have in BiGG, VMH, KEGG or MetaCyc, so a group may be only a fragment of its pathway.
Identifiers like mdv:C5Q96_04545 are KEGG genes, often of other species, which seem to stand in for this genome's matching genes.

1. ATP:carbamate phosphotransferase, EC 2.7.2.2
   Carbamate + ATP <=> ADP + Carbamoylphosphate  (cytosol)
   Genes: mdv:C5Q96_04545 or mdv:C5Q96_03690 or carc:NY10_818 or haxi:HAALTHF_04080n

2. Hydroxylamine Reductase (Nadh), EC 1.7.1.10, 1.7.99.1
   Hydroxylamine + NADH + 2 H+ => H2O + NAD + NH3  (cytosol)
   Genes: mdv:C5Q96_04500 or mew:MSWAN_2151 or cpy:Cphy_2846

3. ethylnitronate:oxygen 2-oxidoreductase (nitrite-forming), EC 1.13.12.16
   Ethylnitronate + O2 + H+ + FMNH2 <=> H2O + FMN + Acetaldehyde + Nitrite  (cytosol)
   Genes: amij:EQM06_11510

4. Nitrite:ferredoxin oxidoreductase, EC 1.7.7.2
   Nitrite + 2 Oxidizedferredoxin + H2O <=> Nitrate + 2 Reducedferredoxin + 3 H+  (cytosol)
   Genes: lbi:LEPBI_I2764

5. reduced ferredoxin:dinitrogen oxidoreductase (ATP-hydrolysing), EC 1.18.6.1
   N2 + 16 H2O + 16 ATP + 8 Reducedferredoxin <=> 16 ADP + 16 Phosphate + 2 NH3 + 6 H+ + 8 Oxidizedferredoxin + H2  (cytosol)
   Genes: mdv:C5Q96_04630 or mvc:MSVAZ_0955 or mdv:C5Q96_04625 or sgy:Sgly_2786

Subsystem: Nitrogen metabolism